MapMan bin: Chromatin organisation > DNA methylation > RNA-directed DNA methylation (RdDM) pathway > non-canonical RdDM pathway
Species: Olea europaea
Database: MapMan bin assignment (PLAZA 5.0)
Identifier: 12.5.1.15
Parent bin: Chromatin organisation > DNA methylation > RNA-directed DNA methylation (RdDM) pathway
Child terms with annotated genes: Chromatin organisation > DNA methylation > RNA-directed DNA methylation (RdDM) pathway > non-canonical RdDM pathway > protein factor (NERD) (6); Chromatin organisation > DNA methylation > RNA-directed DNA methylation (RdDM) pathway > non-canonical RdDM pathway > siRNA-binding factor (AGO2) (2)

Chromatin organisation > DNA methylation > RNA-directed DNA methylation (RdDM) pathway > non-canonical RdDM pathway > protein factor (NERD) (6):
- Oeu021939.1
- Oeu020692.1
- Oeu055627.1
- Oeu036637.1
- Oeu046136.1
- Oeu052726.1

Chromatin organisation > DNA methylation > RNA-directed DNA methylation (RdDM) pathway > non-canonical RdDM pathway > siRNA-binding factor (AGO2) (2):
- Oeu008718.1
- Oeu045613.1
